EMBL GEMs Chlamydia muridarum str Nigg: Cysteine Metabolism
Organism: Chlamydia muridarum str Nigg
9 reactions and 7 genes.
The model file names no subsystems; reactions are grouped by the subsystem or pathway that their identifiers have in BiGG, VMH, KEGG or MetaCyc, so a group may be only a fragment of its pathway.

1. Alanyl aminopeptidase (cys-gly) (AMPTASECG), EC 3.4.13.18
   Cys-Gly + H2O → L-Cysteine + Glycine  (cytosol)
   Genes: WP_010229350.1 or WP_010230133.1

2. Cysteine desulfurase (CYSDSF)
   L-Cysteine → L-Alanine + Sulfur  (cytosol)
   Genes: WP_010229350.1

3. Sulfate adenyltransferase (SADT2), EC 2.7.7.4
   ATP + GTP + H2O + Sulfate → Adenosine 5'-phosphosulfate + GDP + Phosphate + Diphosphate  (cytosol)
   Genes: WP_010904371.1

4. Adenylyl-sulfate kinase (ADSK), EC 2.7.1.25
   Adenosine 5'-phosphosulfate + ATP → ADP + H+ + 3'-Phosphoadenylyl sulfate  (cytosol)

5. Phosphoadenylyl-sulfate reductase (thioredoxin) (PAPSR), EC 1.8.4.8
   3'-Phosphoadenylyl sulfate + Reduced thioredoxin → 2 H+ + Adenosine 3',5'-bisphosphate + Sulfite + Oxidized thioredoxin  (cytosol)
   Genes: WP_010231695.1

6. 3',5'-bisphosphate nucleotidase (BPNT), EC 3.1.3.7
   H2O + Adenosine 3',5'-bisphosphate → AMP + Phosphate  (cytosol)
   Genes: WP_010232069.1

7. Sulfite reductase  NADPH2 (SULR), EC 1.8.1.2
   5 H+ + 3 NADPH + Sulfite → 3 H2O + Hydrogen sulfide + 3 NADP+  (cytosol)
   Genes: WP_010231313.1

8. Serine O-acetyltransferase (SERAT), EC 2.3.1.30
   Acetyl-CoA + L-Serine ⇌ O-Acetyl-L-serine + CoA  (cytosol)

9. O-acetyl-L-serine sulfhydrylase (SLCYSS), EC 2.5.1.47
   O-Acetyl-L-serine + Thiosulfate → Acetate + S-Sulfo-L-cysteine  (cytosol)
   Genes: WP_010229194.1